Isopentenyl diphosphate biosynthesis via DXP pathway in Prevotella nigrescens CC14M

Class: Isoprenoid biosynthesis. Proteins placed by automatic annotation (unreviewed entries).

Sub-pathway: isopentenyl diphosphate from 1-deoxy-D-xylulose 5-phosphate
Step 1 of 6: 1-deoxy-D-xylulose-5-phosphate reductoisomerase (EC 1.1.1.267). Genes: dxr (HMPREF1173_01566, V8CNT9)
  2-C-methyl-D-erythritol 4-phosphate + NADP(+) = 1-deoxy-D-xylulose 5-phosphate + NADPH + H(+) [RHEA:13717]
Step 2 of 6: 2-C-methyl-D-erythritol 4-phosphate cytidylyltransferase (EC 2.7.7.60). Genes: ispD (HMPREF1173_00296, V8CR77)
  2-C-methyl-D-erythritol 4-phosphate + CTP + H(+) = 4-CDP-2-C-methyl-D-erythritol + diphosphate [RHEA:13429]
Step 3 of 6: 4-(cytidine 5'-diphospho)-2-C-methyl-D-erythritol kinase (EC 2.7.1.148). Genes: ispE (HMPREF1173_01085, V8CN94)
  4-CDP-2-C-methyl-D-erythritol + ATP = 4-CDP-2-C-methyl-D-erythritol 2-phosphate + ADP + H(+) [RHEA:18437]
Step 4 of 6: 2-C-methyl-D-erythritol 2,4-cyclodiphosphate synthase (EC 4.6.1.12). Genes: ispF (HMPREF1173_01582, V8CMY8)
  4-CDP-2-C-methyl-D-erythritol 2-phosphate = 2-C-methyl-D-erythritol 2,4-cyclic diphosphate + CMP [RHEA:23864]
Step 5 of 6: (E)-4-hydroxy-3-methylbut-2-enyl-diphosphate synthase (flavodoxin) (EC 1.17.7.3). Genes: ispG (HMPREF1173_01848, V8CM88)
  (2E)-4-hydroxy-3-methylbut-2-enyl diphosphate + oxidized [flavodoxin] + H2O + 2 H(+) = 2-C-methyl-D-erythritol 2,4-cyclic diphosphate + reduced [flavodoxin] [RHEA:43604]
Step 6 of 6: 4-hydroxy-3-methylbut-2-enyl diphosphate reductase (EC 1.17.7.4). Genes: ispH (HMPREF1173_00734, V8CPZ7)
  dimethylallyl diphosphate + 2 oxidized [2Fe-2S]-[ferredoxin] + H2O = (2E)-4-hydroxy-3-methylbut-2-enyl diphosphate + 2 reduced [2Fe-2S]-[ferredoxin] + 2 H(+) [RHEA:24825]
  isopentenyl diphosphate + 2 oxidized [2Fe-2S]-[ferredoxin] + H2O = (2E)-4-hydroxy-3-methylbut-2-enyl diphosphate + 2 reduced [2Fe-2S]-[ferredoxin] + 2 H(+) [RHEA:24488]
